Purine metabolism - Pyrenophora teres
KEGG pathway pte00230
Organism: Pyrenophora teres (Eukaryotes > Fungi > Ascomycetes > Dothideomycetes)
Derived from the reference map by orthology, which does not show that the pathway is active here.
Class: Metabolism > Nucleotide metabolism

Adenine ribonucleotide degradation, AMP => Urate (module M00958, complete in this genome):
(1) AMP => IMP. AMP + H2O <=> IMP + Ammonia (R00181, EC 3.5.4.6). Catalysed by AMP deaminase: PTT_06992.
(2) IMP => Inosine. IMP + H2O <=> Inosine + Orthophosphate (R01126, EC 3.1.3.5, 3.1.3.99, 3.1.3.-). Catalysed by 5'/3'-nucleotidase: PTT_06828; IMP and pyridine-specific 5'-nucleotidase: PTT_12382.
(3) From the substrate of step 1: AMP => Adenosine. AMP + H2O <=> Adenosine + Orthophosphate (R00183, EC 3.1.3.5). Catalysed by 5'/3'-nucleotidase: PTT_06828.
(4) Adenosine => Inosine. Adenosine + H2O <=> Inosine + Ammonia (R01560, EC 3.5.4.4). Catalysed by adenosine deaminase: PTT_10195; adenosine deaminase CECR1: PTT_07000, PTT_09737.
(5) Inosine <=> Hypoxanthine. Inosine + Orthophosphate <=> Hypoxanthine + alpha-D-Ribose 1-phosphate (R01863, EC 2.4.2.1). Catalysed by purine-nucleoside phosphorylase: PTT_04392.
(6) Hypoxanthine => Xanthine. Hypoxanthine + NAD+ + H2O <=> Xanthine + NADH + H+ (R01768, EC 1.17.1.4). Catalysed by xanthine dehydrogenase/oxidase: PTT_04424, PTT_07497. Alternatively: Hypoxanthine + Oxygen + H2O <=> Xanthine + Hydrogen peroxide (R01769, EC 1.17.3.2). Catalysed by xanthine dehydrogenase/oxidase: PTT_04424, PTT_07497.
(7) Xanthine => Urate. Xanthine + NAD+ + H2O <=> Urate + NADH + H+ (R02103, EC 1.17.1.4). Catalysed by xanthine dehydrogenase/oxidase: PTT_04424, PTT_07497. Alternatively: Xanthine + H2O + Oxygen <=> Urate + Hydrogen peroxide (R02107, EC 1.17.3.2). Catalysed by xanthine dehydrogenase/oxidase: PTT_04424, PTT_07497.

Adenine ribonucleotide biosynthesis, IMP => ADP,ATP (module M00049, complete in this genome):
(1) IMP => N6-(1,2-Dicarboxyethyl)-AMP. GTP + IMP + L-Aspartate <=> GDP + Orthophosphate + N6-(1,2-Dicarboxyethyl)-AMP (R01135, EC 6.3.4.4). Catalysed by adenylosuccinate synthase: PTT_16160.
(2) N6-(1,2-Dicarboxyethyl)-AMP => AMP. N6-(1,2-Dicarboxyethyl)-AMP <=> Fumarate + AMP (R01083, EC 4.3.2.2). Catalysed by adenylosuccinate lyase: PTT_09328.
(3) AMP <=> ADP. ATP + AMP <=> 2 ADP (R00127, EC 2.7.4.3). Catalysed by adenylate kinase: PTT_08690; adenylate kinase: PTT_19473. Alternatively: Nucleoside triphosphate + AMP <=> NDP + ADP (R00333, EC 2.7.4.10). Catalysed by nucleoside-triphosphate--adenylate kinase: PTT_09257.
(4) ADP <=> ATP. ATP + NDP <=> ADP + Nucleoside triphosphate (R00331, EC 2.7.4.6). Catalysed by nucleoside-diphosphate kinase: PTT_11324.

Guanine ribonucleotide biosynthesis, IMP => GDP,GTP (module M00050, complete in this genome):
(1) IMP => Xanthosine 5'-phosphate. IMP + NAD+ + H2O <=> Xanthosine 5'-phosphate + NADH + H+ (R01130, EC 1.1.1.205). Catalysed by IMP dehydrogenase: PTT_16197.
(2) Xanthosine 5'-phosphate => GMP. ATP + Xanthosine 5'-phosphate + Ammonia <=> AMP + Diphosphate + GMP (R01230, EC 6.3.5.2). Catalysed by GMP synthase (glutamine-hydrolysing): PTT_15010. Alternatively: ATP + Xanthosine 5'-phosphate + L-Glutamine + H2O <=> AMP + Diphosphate + GMP + L-Glutamate (R01231, EC 6.3.5.2). Catalysed by GMP synthase (glutamine-hydrolysing): PTT_15010.
(3) GMP <=> GDP. ATP + GMP <=> ADP + GDP (R00332, EC 2.7.4.8). Catalysed by guanylate kinase: PTT_00912.
(4) GDP <=> GTP. ATP + GDP <=> ADP + GTP (R00330, EC 2.7.4.6). Catalysed by nucleoside-diphosphate kinase: PTT_11324.

Guanine ribonucleotide degradation, GMP => Urate (module M00959, complete in this genome):
(1) GMP => Guanosine. GMP + H2O <=> Guanosine + Orthophosphate (R01227, EC 3.1.3.5). Catalysed by 5'/3'-nucleotidase: PTT_06828.
(2) Guanosine <=> Guanine. Guanosine + Orthophosphate <=> Guanine + alpha-D-Ribose 1-phosphate (R02147, EC 2.4.2.1). Catalysed by purine-nucleoside phosphorylase: PTT_04392.
(3) Guanine => Xanthine. Guanine + H2O <=> Xanthine + Ammonia (R01676, EC 3.5.4.3). Catalysed by guanine deaminase: PTT_19953.
(4) Xanthine => Urate. Reaction R02103 (PTT_04424, PTT_07497), as in step 7 of module M00958. Alternatively: Reaction R02107 (PTT_04424, PTT_07497), as in step 7 of module M00958.

Deoxyribonucleotide biosynthesis, ADP/GDP/CDP/UDP => dATP/dGTP/dCTP/dUTP (module M00053, complete in this genome):
(1) ADP => dADP. dADP + Thioredoxin disulfide + H2O <=> Thioredoxin + ADP (R02017, EC 1.17.4.1). Catalysed by ribonucleoside-diphosphate reductase subunit M1: PTT_14367; ribonucleoside-diphosphate reductase subunit M2: PTT_10664.
(2) dADP <=> dATP. ATP + dADP <=> ADP + dATP (R01137, EC 2.7.4.6). Catalysed by nucleoside-diphosphate kinase: PTT_11324.
(3) New starting compound: GDP => dGDP. dGDP + Thioredoxin disulfide + H2O <=> GDP + Thioredoxin (R02019, EC 1.17.4.1). Catalysed by ribonucleoside-diphosphate reductase subunit M1: PTT_14367; ribonucleoside-diphosphate reductase subunit M2: PTT_10664.
(4) dGDP <=> dGTP. ATP + dGDP <=> ADP + dGTP (R01857, EC 2.7.4.6). Catalysed by nucleoside-diphosphate kinase: PTT_11324.
(5) New starting compound: CDP => dCDP. dCDP + Thioredoxin disulfide + H2O <=> Thioredoxin + CDP (R02024, EC 1.17.4.1). Catalysed by ribonucleoside-diphosphate reductase subunit M1: PTT_14367; ribonucleoside-diphosphate reductase subunit M2: PTT_10664.
(6) dCDP => dCTP. ATP + dCDP <=> ADP + dCTP (R02326, EC 2.7.4.6). Catalysed by nucleoside-diphosphate kinase: PTT_11324.
(7) New starting compound: UDP => dUDP. dUDP + Thioredoxin disulfide + H2O <=> Thioredoxin + UDP (R02018, EC 1.17.4.1). Catalysed by ribonucleoside-diphosphate reductase subunit M1: PTT_14367; ribonucleoside-diphosphate reductase subunit M2: PTT_10664.
(8) dUDP => dUTP. ATP + dUDP <=> ADP + dUTP (R02331, EC 2.7.4.6). Catalysed by nucleoside-diphosphate kinase: PTT_11324.

De novo purine biosynthesis, PRPP + glutamine => IMP (module M00048, partly present):
(1) 5-Phospho-alpha-D-ribose 1-diphosphate + L-Glutamine => 5-Phosphoribosylamine. 5-Phosphoribosylamine + Diphosphate + L-Glutamate <=> L-Glutamine + 5-Phospho-alpha-D-ribose 1-diphosphate + H2O (R01072, EC 2.4.2.14). Catalysed by amidophosphoribosyltransferase: PTT_09691.
(2) 5-Phosphoribosylamine => 5'-Phosphoribosylglycinamide. Reaction R04144. No gene is listed for this step.
(3) 5'-Phosphoribosylglycinamide => 5'-Phosphoribosyl-N-formylglycinamide. 10-Formyltetrahydrofolate + 5'-Phosphoribosylglycinamide <=> Tetrahydrofolate + 5'-Phosphoribosyl-N-formylglycinamide (R04325, EC 2.1.2.2). Catalysed by phosphoribosylglycinamide formyltransferase: PTT_11515.
(4) 5'-Phosphoribosyl-N-formylglycinamide => 2-(Formamido)-N1-(5'-phosphoribosyl)acetamidine. ATP + 5'-Phosphoribosyl-N-formylglycinamide + L-Glutamine + H2O <=> ADP + Orthophosphate + 2-(Formamido)-N1-(5'-phosphoribosyl)acetamidine + L-Glutamate (R04463, EC 6.3.5.3). Catalysed by phosphoribosylformylglycinamidine synthase: PTT_12605.
(5) 2-(Formamido)-N1-(5'-phosphoribosyl)acetamidine => Aminoimidazole ribotide. Reaction R04208. No gene is listed for this step.
(6) Aminoimidazole ribotide => 5-Carboxyamino-1-(5-phospho-D-ribosyl)imidazole. Reaction R07404. No gene is listed for this step.
(7) 5-Carboxyamino-1-(5-phospho-D-ribosyl)imidazole <=> 1-(5-Phospho-D-ribosyl)-5-amino-4-imidazolecarboxylate. Reaction R07405. No gene is listed for this step.
- Alternative to steps 6-7: Aminoimidazole ribotide <=> 1-(5-Phospho-D-ribosyl)-5-amino-4-imidazolecarboxylate. 1-(5-Phospho-D-ribosyl)-5-amino-4-imidazolecarboxylate <=> Aminoimidazole ribotide + CO2 (R04209, EC 4.1.1.21). Catalysed by phosphoribosylaminoimidazole carboxylase: PTT_18788.
(8) 1-(5-Phospho-D-ribosyl)-5-amino-4-imidazolecarboxylate <=> 1-(5'-Phosphoribosyl)-5-amino-4-(N-succinocarboxamide)-imidazole. ATP + 1-(5-Phospho-D-ribosyl)-5-amino-4-imidazolecarboxylate + L-Aspartate <=> ADP + Orthophosphate + 1-(5'-Phosphoribosyl)-5-amino-4-(N-succinocarboxamide)-imidazole (R04591, EC 6.3.2.6). Catalysed by phosphoribosylaminoimidazole-succinocarboxamide synthase: PTT_11676.
(9) 1-(5'-Phosphoribosyl)-5-amino-4-(N-succinocarboxamide)-imidazole <=> 1-(5'-Phosphoribosyl)-5-amino-4-imidazolecarboxamide. 1-(5'-Phosphoribosyl)-5-amino-4-(N-succinocarboxamide)-imidazole <=> Fumarate + 1-(5'-Phosphoribosyl)-5-amino-4-imidazolecarboxamide (R04559, EC 4.3.2.2). Catalysed by adenylosuccinate lyase: PTT_09328.
(10) 1-(5'-Phosphoribosyl)-5-amino-4-imidazolecarboxamide => 1-(5'-Phosphoribosyl)-5-formamido-4-imidazolecarboxamide. 10-Formyltetrahydrofolate + 1-(5'-Phosphoribosyl)-5-amino-4-imidazolecarboxamide <=> Tetrahydrofolate + 1-(5'-Phosphoribosyl)-5-formamido-4-imidazolecarboxamide (R04560, EC 2.1.2.3). Catalysed by phosphoribosylaminoimidazolecarboxamide formyltransferase / IMP cyclohydrolase: PTT_08694.
(11) 1-(5'-Phosphoribosyl)-5-formamido-4-imidazolecarboxamide <=> IMP. IMP + H2O <=> 1-(5'-Phosphoribosyl)-5-formamido-4-imidazolecarboxamide (R01127, EC 3.5.4.10). Catalysed by phosphoribosylaminoimidazolecarboxamide formyltransferase / IMP cyclohydrolase: PTT_08694.

Purine degradation, xanthine => urea (module M00546, partly present):
(1) Xanthine => Urate. Reaction R02103 (PTT_04424, PTT_07497), as in step 7 of module M00958. Alternatively: Reaction R02107 (PTT_04424, PTT_07497), as in step 7 of module M00958.
(2) Urate => 5-Hydroxyisourate. Urate + Oxygen + H2O <=> 5-Hydroxyisourate + Hydrogen peroxide (R02106, EC 1.7.3.3). Catalysed by urate oxidase: PTT_12595.
(3) 5-Hydroxyisourate => 5-Hydroxy-2-oxo-4-ureido-2,5-dihydro-1H-imidazole-5-carboxylate. 5-Hydroxyisourate + H2O <=> 5-Hydroxy-2-oxo-4-ureido-2,5-dihydro-1H-imidazole-5-carboxylate (R06601, EC 3.5.2.17). Catalysed by 5-hydroxyisourate hydrolase: PTT_11562.
(4) 5-Hydroxy-2-oxo-4-ureido-2,5-dihydro-1H-imidazole-5-carboxylate => (S)-Allantoin. Reaction R06604. No gene is listed for this step.
(5) (S)-Allantoin <=> Allantoate. (S)-Allantoin + H2O <=> Allantoate (R02425, EC 3.5.2.5). Catalysed by allantoinase: PTT_07249.
(6) Allantoate <=> Urea. Allantoate + H2O <=> (S)-Ureidoglycolate + Urea (R02422, EC 3.5.3.4). Catalysed by allantoicase: PTT_08078.

Further reactions:
- D-Ribose 5-phosphate => 5-Phospho-alpha-D-ribose 1-diphosphate. ATP + D-Ribose 5-phosphate <=> AMP + 5-Phospho-alpha-D-ribose 1-diphosphate (R01049, EC 2.7.6.1). Catalysed by ribose-phosphate pyrophosphokinase: PTT_06659, PTT_10958, PTT_19418.
- 1-(5'-Phosphoribosyl)-5-amino-4-imidazolecarboxamide <=> 5-Amino-4-imidazolecarboxyamide. 1-(5'-Phosphoribosyl)-5-amino-4-imidazolecarboxamide + Diphosphate <=> 5-Amino-4-imidazolecarboxyamide + 5-Phospho-alpha-D-ribose 1-diphosphate (R04378, EC 2.4.2.7). Catalysed by adenine phosphoribosyltransferase: PTT_14057.
- Adenine => Hypoxanthine. Adenine + H2O <=> Hypoxanthine + Ammonia (R01244, EC 3.5.4.2). Catalysed by adenine deaminase: PTT_00380.
- Adenine <=> Deoxyadenosine. Deoxyadenosine + Orthophosphate <=> Adenine + 2-Deoxy-D-ribose 1-phosphate (R02557, EC 2.4.2.1). Catalysed by purine-nucleoside phosphorylase: PTT_04392.
- dAMP <=> dADP. ATP + dAMP <=> ADP + dADP (R01547, EC 2.7.4.3). Catalysed by adenylate kinase: PTT_08690; adenylate kinase: PTT_19473.
- dAMP <=> Deoxyadenosine. dAMP + H2O <=> Deoxyadenosine + Orthophosphate (R02088, EC 3.1.3.5, 3.1.3.89). Catalysed by 5'/3'-nucleotidase: PTT_06828; 5'-deoxynucleotidase: PTT_09565.
- Deoxyadenosine => Deoxyinosine. Deoxyadenosine + H2O <=> Deoxyinosine + Ammonia (R02556, EC 3.5.4.4). Catalysed by adenosine deaminase: PTT_10195; adenosine deaminase CECR1: PTT_07000, PTT_09737.
- Deoxyinosine <=> Hypoxanthine. Deoxyinosine + Orthophosphate <=> Hypoxanthine + 2-Deoxy-D-ribose 1-phosphate (R02748, EC 2.4.2.1). Catalysed by purine-nucleoside phosphorylase: PTT_04392.
- Adenine => 8-Hydroxyadenine. Adenine + NAD+ + H2O <=> 8-Hydroxyadenine + NADH + H+ (R12987, EC 1.17.1.4). Catalysed by xanthine dehydrogenase/oxidase: PTT_04424, PTT_07497.
- 8-Hydroxyadenine => 2,8-Dihydroxyadenine. 8-Hydroxyadenine + NAD+ + H2O <=> 2,8-Dihydroxyadenine + NADH + H+ (R12988, EC 1.17.1.4). Catalysed by xanthine dehydrogenase/oxidase: PTT_04424, PTT_07497.
- 8-Hydroxyadenine => 2,8-Dihydroxyadenine. 8-Hydroxyadenine + H2O + Oxygen <=> 2,8-Dihydroxyadenine + Hydrogen peroxide (R12990, EC 1.17.3.2). Catalysed by xanthine dehydrogenase/oxidase: PTT_04424, PTT_07497.
- Adenine => 8-Hydroxyadenine. Adenine + H2O + Oxygen <=> 8-Hydroxyadenine + Hydrogen peroxide (R12989, EC 1.17.3.2). Catalysed by xanthine dehydrogenase/oxidase: PTT_04424, PTT_07497.
- AMP <=> Adenine. AMP + Diphosphate <=> Adenine + 5-Phospho-alpha-D-ribose 1-diphosphate (R00190, EC 2.4.2.7). Catalysed by adenine phosphoribosyltransferase: PTT_14057.
- Adenosine <=> AMP. ATP + Adenosine <=> ADP + AMP (R00185, EC 2.7.1.20). Catalysed by adenosine kinase: PTT_15783.
- Adenosine <=> Adenine. Adenosine + Orthophosphate <=> Adenine + alpha-D-Ribose 1-phosphate (R01561, EC 2.4.2.1). Catalysed by purine-nucleoside phosphorylase: PTT_04392.
- Xanthosine 5'-phosphate => Xanthosine. Xanthosine 5'-phosphate + H2O <=> Xanthosine + Orthophosphate (R02719, EC 3.1.3.5). Catalysed by 5'/3'-nucleotidase: PTT_06828.
- Xanthosine <=> Xanthine. Xanthosine + Orthophosphate <=> Xanthine + alpha-D-Ribose 1-phosphate (R02297, EC 2.4.2.1). Catalysed by purine-nucleoside phosphorylase: PTT_04392.
- (S)-Ureidoglycolate <=> Urea + Glyoxylate. (S)-Ureidoglycolate <=> Glyoxylate + Urea (R00776, EC 4.3.2.3). Catalysed by ureidoglycolate lyase: PTT_12872.
- Urea => HCO3- + Ammonia. Urea + 2 H2O <=> HCO3- + 2 Ammonia (R13420, EC 3.5.1.5). Catalysed by urease: PTT_17821.
- ADP => AMP. ADP + H2O <=> AMP + Orthophosphate (R00122, EC 3.6.1.5). Catalysed by Golgi apyrase: PTT_04005.
- ADP => P1,P4-Bis(5'-adenosyl)tetraphosphate. ADP + ATP <=> Orthophosphate + P1,P4-Bis(5'-adenosyl)tetraphosphate (R00126, EC 2.7.7.53). Catalysed by sulfate adenylyltransferase (ADP) / ATP adenylyltransferase: PTT_13719.
- ATP => ADP. ATP + H2O <=> ADP + Orthophosphate (R00086, EC 3.6.1.5). Catalysed by Golgi apyrase: PTT_04005.
- ATP => 3',5'-Cyclic AMP. ATP <=> 3',5'-Cyclic AMP + Diphosphate (R00089, EC 4.6.1.1). Catalysed by adenylate cyclase: PTT_15332.
- GDP => GMP. GDP + H2O <=> GMP + Orthophosphate (R00328, EC 3.6.1.5). Catalysed by Golgi apyrase: PTT_04005.
- dGTP => dGMP. dGTP + H2O <=> dGMP + Diphosphate (R01855, EC 3.6.1.-). Catalysed by XTP/dITP diphosphohydrolase: PTT_19474.
- dGMP <=> Deoxyguanosine. dGMP + H2O <=> Deoxyguanosine + Orthophosphate (R01968, EC 3.1.3.5, 3.1.3.89). Catalysed by 5'/3'-nucleotidase: PTT_06828; 5'-deoxynucleotidase: PTT_09565.
- dGMP <=> dGDP. ATP + dGMP <=> ADP + dGDP (R02090, EC 2.7.4.8). Catalysed by guanylate kinase: PTT_00912.
- N6-Succino-2-amino-2'-deoxyadenylate => dZMP. N6-Succino-2-amino-2'-deoxyadenylate <=> dZMP + Fumarate (R12851, EC 4.3.2.2). Catalysed by adenylosuccinate lyase: PTT_09328.
- dZMP => dZDP. dZMP + ATP <=> dZDP + ADP (R12852, EC 2.7.4.8). Catalysed by guanylate kinase: PTT_00912.
- dZDP => dZTP. dZDP + ATP <=> dZTP + ADP (R12853, EC 2.7.4.6). Catalysed by nucleoside-diphosphate kinase: PTT_11324.
- Deoxyguanosine <=> Guanine. Deoxyguanosine + Orthophosphate <=> Guanine + 2-Deoxy-D-ribose 1-phosphate (R01969, EC 2.4.2.1). Catalysed by purine-nucleoside phosphorylase: PTT_04392.
- GTP => GDP. GTP + H2O <=> GDP + Orthophosphate (R00335, EC 3.6.1.5). Catalysed by Golgi apyrase: PTT_04005.
- Guanosine 3'-diphosphate 5'-triphosphate <=> Guanosine 3',5'-bis(diphosphate). Guanosine 3'-diphosphate 5'-triphosphate + H2O <=> Guanosine 3',5'-bis(diphosphate) + Orthophosphate (R03409, EC 3.6.1.11). Catalysed by exopolyphosphatase: PTT_06914, PTT_15447.
- GTP => 3',5'-Cyclic GMP. GTP <=> 3',5'-Cyclic GMP + Diphosphate (R00434, EC 4.6.1.1). Catalysed by adenylate cyclase: PTT_15332.
- P1,P3-Bis(5'-adenosyl) triphosphate => ADP. P1,P3-Bis(5'-adenosyl) triphosphate + H2O <=> ADP + AMP (R00187, EC 3.6.1.29). Catalysed by bis(5'-adenosyl)-triphosphatase: PTT_09294.
- ITP => IDP. ITP + H2O <=> IDP + Orthophosphate (R00719, EC 3.6.1.5). Catalysed by Golgi apyrase: PTT_04005.
- IDP <=> ITP. ATP + IDP <=> ADP + ITP (R00722, EC 2.7.4.6). Catalysed by nucleoside-diphosphate kinase: PTT_11324.
- ITP => IMP. ITP + H2O <=> IMP + Diphosphate (R00720, EC 3.6.1.66). Catalysed by XTP/dITP diphosphohydrolase: PTT_19474.
- IDP => IMP. IDP + H2O <=> IMP + Orthophosphate (R00961, EC 3.6.1.5). Catalysed by Golgi apyrase: PTT_04005.
- ADP-ribose => D-Ribose 5-phosphate. ADP-ribose + H2O <=> AMP + D-Ribose 5-phosphate (R01054, EC 3.6.1.13, 3.6.1.-). Catalysed by ADP-ribose diphosphatase: PTT_11116, PTT_17611.
- ADP-ribose => alpha-D-Ribose 1-phosphate. ADP-ribose + H2O <=> alpha-D-Ribose 1-phosphate + AMP (R01885, EC 3.6.1.21). Catalysed by ADP-sugar diphosphatase: PTT_10040, PTT_20075.
- alpha-D-Ribose 1-phosphate <=> D-Ribose 5-phosphate (R01057, EC 5.4.2.2). Catalysed by phosphoglucomutase: PTT_11185, PTT_11268.
- XTP => Xanthosine 5'-phosphate. XTP + H2O <=> Xanthosine 5'-phosphate + Diphosphate (R02720, EC 3.6.1.66). Catalysed by XTP/dITP diphosphohydrolase: PTT_19474.
- dIDP <=> dITP. ATP + dIDP <=> ADP + dITP (R03530, EC 2.7.4.6). Catalysed by nucleoside-diphosphate kinase: PTT_11324.
- dITP => 2'-Deoxyinosine 5'-phosphate. dITP + H2O <=> 2'-Deoxyinosine 5'-phosphate + Diphosphate (R03531, EC 3.6.1.66). Catalysed by XTP/dITP diphosphohydrolase: PTT_19474.
- 3'-AMP => Adenosine. 3'-AMP + H2O <=> Adenosine + Orthophosphate (R01562, EC 3.1.3.6). Catalysed by 5'/3'-nucleotidase: PTT_06828.
- Guanosine 3'-phosphate => Guanosine. Guanosine 3'-phosphate + H2O <=> Guanosine + Orthophosphate (R02148, EC 3.1.3.6). Catalysed by 5'/3'-nucleotidase: PTT_06828.
- Sulfate => Adenylyl sulfate. ATP + Sulfate <=> Diphosphate + Adenylyl sulfate (R00529, EC 2.7.7.4). Catalysed by sulfate adenylyltransferase: PTT_14204.
- Adenylyl sulfate => 3'-Phosphoadenylyl sulfate. ATP + Adenylyl sulfate <=> ADP + 3'-Phosphoadenylyl sulfate (R00509, EC 2.7.1.25). Catalysed by adenylylsulfate kinase: PTT_19259.
- Adenylyl sulfate => P1,P4-Bis(5'-adenosyl)tetraphosphate. Adenylyl sulfate + ATP <=> Sulfate + P1,P4-Bis(5'-adenosyl)tetraphosphate (R01618, EC 2.7.7.53). Catalysed by sulfate adenylyltransferase (ADP) / ATP adenylyltransferase: PTT_13719.

Modules complete in this genome:
- Adenine ribonucleotide biosynthesis, IMP => ADP,ATP (M00049)
- Guanine ribonucleotide biosynthesis, IMP => GDP,GTP (M00050)
- Deoxyribonucleotide biosynthesis, ADP/GDP/CDP/UDP => dATP/dGTP/dCTP/dUTP (M00053)
- PRPP biosynthesis, ribose-5P => PRPP (M00005)
- Guanine ribonucleotide degradation, GMP => Urate (M00959)
- Adenine ribonucleotide degradation, AMP => Urate (M00958)
